A KEGG organism pathway
Organism: Muribaculum gordoncarteri (Prokaryotes > Bacteria > Bacteroidota > Muribaculum)
Projected from a reference pathway through KEGG orthologs, so not all of it need apply to this organism.

[Reactions]
- L-Glutamate => 4-Aminobutanoate. L-Glutamate <=> 4-Aminobutanoate + CO2 (R00261, EC 4.1.1.15). Catalysed by glutamate decarboxylase: E7746_09705.
- L-Glutamate <=> Ammonia + 2-Oxoglutarate. L-Glutamate + NADP+ + H2O <=> 2-Oxoglutarate + Ammonia + NADPH + H+ (R00248, EC 1.4.1.13, 1.4.1.4). Catalysed by glutamate dehydrogenase (NADP+): E7746_05880, E7746_06325; glutamate synthase (NADPH) large chain: gltB (E7746_05530); glutamate synthase (NADPH) small chain: gltA (E7746_01390), E7746_05525.
- L-Glutamine + 2-Oxoglutarate => L-Glutamate. 2 L-Glutamate + NADP+ <=> L-Glutamine + 2-Oxoglutarate + NADPH + H+ (R00114, EC 1.4.1.13). Catalysed by glutamate synthase (NADPH) large chain: gltB; glutamate synthase (NADPH) small chain: gltA, E7746_05525.
- L-Glutamate => L-Glutamine. ATP + L-Glutamate + Ammonia <=> ADP + Orthophosphate + L-Glutamine (R00253, EC 6.3.1.2). Catalysed by glutamine synthetase: E7746_05160, E7746_05535.
- L-Glutamine => Ammonia + L-Glutamate. L-Glutamine + H2O <=> L-Glutamate + Ammonia (R00256, EC 3.5.1.2, 6.3.5.5). Catalysed by glutaminase: glsA (E7746_09710); carbamoyl-phosphate synthase large subunit: carB (E7746_03335), E7746_11030, carB (E7746_12340); carbamoyl-phosphate synthase small subunit: E7746_03330.
- L-Glutamine => Carbamoyl phosphate. 2 ATP + L-Glutamine + HCO3- + H2O <=> 2 ADP + Orthophosphate + L-Glutamate + Carbamoyl phosphate (R00575, EC 6.3.5.5). Catalysed by carbamoyl-phosphate synthase large subunit: carB, E7746_11030; carbamoyl-phosphate synthase small subunit: E7746_03330.
- 2-Oxoglutaramate => 2-Oxoglutarate. 2-Oxoglutaramate + H2O <=> 2-Oxoglutarate + Ammonia (R00269, EC 3.5.1.3). Catalysed by omega-amidase: E7746_04145.
- L-Glutamine => D-Glucosamine 6-phosphate. L-Glutamine + D-Fructose 6-phosphate <=> L-Glutamate + D-Glucosamine 6-phosphate (R00768, EC 2.6.1.16). Catalysed by glutamine---fructose-6-phosphate transaminase (isomerizing): glmS (E7746_10550).
- L-Glutamine => 5-Phosphoribosylamine. 5-Phosphoribosylamine + Diphosphate + L-Glutamate <=> L-Glutamine + 5-Phospho-alpha-D-ribose 1-diphosphate + H2O (R01072, EC 2.4.2.14). Catalysed by amidophosphoribosyltransferase: E7746_05350, E7746_05520.
- Pyruvate => L-Alanine. L-Alanine + NAD+ + H2O <=> Pyruvate + Ammonia + NADH + H+ (R00396, EC 1.4.1.1). Catalysed by alanine dehydrogenase: E7746_00725.
- 2-Oxosuccinamate => Oxaloacetate. 2-Oxosuccinamate + H2O <=> Oxaloacetate + Ammonia (R00348, EC 3.5.1.3). Catalysed by omega-amidase: E7746_04145.
- L-Aspartate <=> Oxaloacetate. L-Aspartate + 2-Oxoglutarate <=> Oxaloacetate + L-Glutamate (R00355, EC 2.6.1.1). Catalysed by aspartate aminotransferase: E7746_04555, E7746_13755.
- L-Aspartate => Oxaloacetate. L-Aspartate + H2O + Oxygen <=> Oxaloacetate + Ammonia + Hydrogen peroxide (R00357, EC 1.4.3.16). Catalysed by L-aspartate oxidase: nadB (E7746_13005).
- L-Aspartate => L-Asparagine. ATP + L-Aspartate + Ammonia <=> AMP + Diphosphate + L-Asparagine (R00483, EC 6.3.1.1). Catalysed by aspartate--ammonia ligase: E7746_11205.
- L-Asparagine => L-Aspartate. L-Asparagine + H2O <=> L-Aspartate + Ammonia (R00485, EC 3.5.1.1). Catalysed by L-asparaginase: E7746_09885.
- L-Aspartate => N6-(1,2-Dicarboxyethyl)-AMP. GTP + IMP + L-Aspartate <=> GDP + Orthophosphate + N6-(1,2-Dicarboxyethyl)-AMP (R01135, EC 6.3.4.4). Catalysed by adenylosuccinate synthase: E7746_03010.
- N6-(1,2-Dicarboxyethyl)-AMP => Fumarate. N6-(1,2-Dicarboxyethyl)-AMP <=> Fumarate + AMP (R01083, EC 4.3.2.2). Catalysed by adenylosuccinate lyase: purB (E7746_13420).
- L-Aspartate => N-Carbamoyl-L-aspartate. Carbamoyl phosphate + L-Aspartate <=> Orthophosphate + N-Carbamoyl-L-aspartate (R01397, EC 2.1.3.2). Catalysed by aspartate carbamoyltransferase catalytic subunit: pyrB (E7746_03755); aspartate carbamoyltransferase regulatory subunit: E7746_03750.
- L-Aspartate => N-(L-Arginino)succinate. ATP + L-Citrulline + L-Aspartate <=> AMP + Diphosphate + N-(L-Arginino)succinate (R01954, EC 6.3.4.5). Catalysed by argininosuccinate synthase: E7746_11735.
- N-(L-Arginino)succinate => Fumarate. N-(L-Arginino)succinate <=> Fumarate + L-Arginine (R01086, EC 4.3.2.1). Catalysed by argininosuccinate lyase: argH (E7746_01345).

The pathway described above: Alanine, aspartate and glutamate metabolism - Muribaculum gordoncarteri
KEGG pathway mgod00250
Class: Metabolism > Amino acid metabolism
